Organism: Azonexus hydrophilus. Proteins placed by automatic annotation (unreviewed entries).

Sub-pathway: phosphatidylglycerol from CDP-diacylglycerol
Step 2 of 2: phosphatidylglycerophosphatase (EC 3.1.3.27). Genes: BJN45_12130 (A0A1R1I2Y8)
  a 1,2-diacyl-sn-glycero-3-phospho-(1'-sn-glycero-3'-phosphate) + H2O = a 1,2-diacyl-sn-glycero-3-phospho-(1'-sn-glycerol) + phosphate [RHEA:33751]

Pathway: phosphatidylglycerol biosynthesis (phospholipid metabolism) in Azonexus hydrophilus.
